# Valine, leucine and isoleucine biosynthesis - Nocardia sp. CS682
KEGG pathway noz00290
Organism: Nocardia sp. CS682 (Prokaryotes > Bacteria > Actinomycetota > Nocardia)
The steps and any description are KEGG's general ones. This genome's genes are matched to them by orthology.
Class: Metabolism > Amino acid metabolism

[Valine/isoleucine biosynthesis, pyruvate => valine / 2-oxobutanoate => isoleucine (module M00019, complete in this genome)]
1. Pyruvate => (S)-2-Acetolactate. (S)-2-Acetolactate + CO2 <=> 2 Pyruvate (R00226, EC 2.2.1.6). Catalysed by acetolactate synthase I/II/III large subunit: DMB37_10785, DMB37_20000, DMB37_34610; acetolactate synthase I/III small subunit: DMB37_10780.
2. (S)-2-Acetolactate <=> 3-Hydroxy-3-methyl-2-oxobutanoic acid (R05071, EC 1.1.1.86). Catalysed by ketol-acid reductoisomerase: DMB37_10775.
3. 3-Hydroxy-3-methyl-2-oxobutanoic acid <=> (R)-2,3-Dihydroxy-3-methylbutanoate. (R)-2,3-Dihydroxy-3-methylbutanoate + NADP+ <=> 3-Hydroxy-3-methyl-2-oxobutanoic acid + NADPH + H+ (R04440, EC 1.1.1.86). Catalysed by ketol-acid reductoisomerase: DMB37_10775.
- Alternative to steps 2-3: (S)-2-Acetolactate => (R)-2,3-Dihydroxy-3-methylbutanoate. (R)-2,3-Dihydroxy-3-methylbutanoate + NADP+ <=> (S)-2-Acetolactate + NADPH + H+ (R04439, EC 1.1.1.86). Catalysed by ketol-acid reductoisomerase: DMB37_10775.
4. (R)-2,3-Dihydroxy-3-methylbutanoate => 3-Methyl-2-oxobutanoic acid. (R)-2,3-Dihydroxy-3-methylbutanoate <=> 3-Methyl-2-oxobutanoic acid + H2O (R04441, EC 4.2.1.9). Catalysed by dihydroxy-acid dehydratase: DMB37_10795, ilvD (DMB37_34700).
5. 3-Methyl-2-oxobutanoic acid => L-Valine. L-Valine + 2-Oxoglutarate <=> 3-Methyl-2-oxobutanoic acid + L-Glutamate (R01214, EC 2.6.1.42). Catalysed by branched-chain amino acid aminotransferase: DMB37_31910.
6. New starting compound: 2-Oxobutanoate => (S)-2-Aceto-2-hydroxybutanoate. Pyruvate + 2-Oxobutanoate <=> (S)-2-Aceto-2-hydroxybutanoate + CO2 (R08648, EC 2.2.1.6). Catalysed by acetolactate synthase I/II/III large subunit: DMB37_10785, DMB37_20000, DMB37_34610; acetolactate synthase I/III small subunit: DMB37_10780.
7. (S)-2-Aceto-2-hydroxybutanoate <=> (R)-3-Hydroxy-3-methyl-2-oxopentanoate (R05069, EC 1.1.1.86). Catalysed by ketol-acid reductoisomerase: DMB37_10775.
8. (R)-3-Hydroxy-3-methyl-2-oxopentanoate <=> (R)-2,3-Dihydroxy-3-methylpentanoate. (R)-2,3-Dihydroxy-3-methylpentanoate + NADP+ <=> (R)-3-Hydroxy-3-methyl-2-oxopentanoate + NADPH + H+ (R05068, EC 1.1.1.86). Catalysed by ketol-acid reductoisomerase: DMB37_10775.
9. (R)-2,3-Dihydroxy-3-methylpentanoate => (S)-3-Methyl-2-oxopentanoic acid. (R)-2,3-Dihydroxy-3-methylpentanoate <=> (S)-3-Methyl-2-oxopentanoic acid + H2O (R05070, EC 4.2.1.9). Catalysed by dihydroxy-acid dehydratase: DMB37_10795, ilvD.
10. (S)-3-Methyl-2-oxopentanoic acid => L-Isoleucine. L-Isoleucine + 2-Oxoglutarate <=> (S)-3-Methyl-2-oxopentanoic acid + L-Glutamate (R02199, EC 2.6.1.42). Catalysed by branched-chain amino acid aminotransferase: DMB37_31910.

[Leucine biosynthesis, 2-oxoisovalerate => 2-oxoisocaproate (module M00432, complete in this genome)]
1. 3-Methyl-2-oxobutanoic acid + Acetyl-CoA => alpha-Isopropylmalate. alpha-Isopropylmalate + CoA <=> Acetyl-CoA + 3-Methyl-2-oxobutanoic acid + H2O (R01213, EC 2.3.3.13). Catalysed by 2-isopropylmalate synthase: leuA (DMB37_22620).
2. alpha-Isopropylmalate <=> (2R,3S)-3-Isopropylmalate. alpha-Isopropylmalate <=> 2-Isopropylmaleate + H2O (R03968, EC 4.2.1.33). Catalysed by 3-isopropylmalate/(R)-2-methylmalate dehydratase large subunit: leuC (DMB37_10580); 3-isopropylmalate/(R)-2-methylmalate dehydratase small subunit: leuD (DMB37_10575). Then: (2R,3S)-3-Isopropylmalate <=> 2-Isopropylmaleate + H2O (R04001, EC 4.2.1.33). Catalysed by 3-isopropylmalate/(R)-2-methylmalate dehydratase large subunit: leuC; 3-isopropylmalate/(R)-2-methylmalate dehydratase small subunit: leuD.
3. (2R,3S)-3-Isopropylmalate => 4-Methyl-2-oxopentanoate. (2R,3S)-3-Isopropylmalate + NAD+ <=> (2S)-2-Isopropyl-3-oxosuccinate + NADH + H+ (R04426, EC 1.1.1.85). Catalysed by 3-isopropylmalate dehydrogenase: DMB37_10635, DMB37_33050. Then: 4-Methyl-2-oxopentanoate + CO2 <=> (2S)-2-Isopropyl-3-oxosuccinate (R01652). Non-enzymatic.

[Isoleucine biosynthesis, pyruvate => 2-oxobutanoate (module M00535, partly present)]
1. Pyruvate => (R)-2-Methylmalate. Reaction R07399. No gene is listed for this step.
2. (R)-2-Methylmalate => 2-Methylmaleate. (R)-2-Methylmalate <=> 2-Methylmaleate + H2O (R03896, EC 4.2.1.35). Catalysed by 3-isopropylmalate/(R)-2-methylmalate dehydratase large subunit: leuC; 3-isopropylmalate/(R)-2-methylmalate dehydratase small subunit: leuD.
3. 2-Methylmaleate => D-erythro-3-Methylmalate. 2-Methylmaleate + H2O <=> D-erythro-3-Methylmalate (R03898, EC 4.2.1.35). Catalysed by 3-isopropylmalate/(R)-2-methylmalate dehydratase large subunit: leuC; 3-isopropylmalate/(R)-2-methylmalate dehydratase small subunit: leuD.
4. D-erythro-3-Methylmalate => 2-Oxobutanoate. 2-Oxobutanoate + CO2 + NADH + H+ <=> D-erythro-3-Methylmalate + NAD+ (R00994, EC 1.1.1.85). Catalysed by 3-isopropylmalate dehydrogenase: DMB37_10635, DMB37_33050.

[Further reactions]
- L-Threonine => 2-Oxobutanoate. L-Threonine <=> 2-Oxobutanoate + Ammonia (R00996, EC 4.3.1.19). Catalysed by threonine dehydratase: DMB37_00600, DMB37_12605, DMB37_29275, DMB37_32575, DMB37_33695.
- 3-Methyl-2-oxobutanoic acid <=> L-Valine. L-Valine + Pyruvate <=> 3-Methyl-2-oxobutanoic acid + L-Alanine (R01215, EC 2.6.1.66). Catalysed by alanine-synthesizing transaminase: DMB37_19235.
- L-Leucine <=> 4-Methyl-2-oxopentanoate. L-Leucine + 2-Oxoglutarate <=> 4-Methyl-2-oxopentanoate + L-Glutamate (R01090, EC 2.6.1.42). Catalysed by branched-chain amino acid aminotransferase: DMB37_31910.

[Compounds on the reference map, across all species]
Pyruvate; Acetyl-CoA; 2-Oxobutanoate; L-Leucine; 3-Methyl-2-oxobutanoic acid; L-Valine; L-Threonine; 4-Methyl-2-oxopentanoate; L-Isoleucine; (S)-3-Methyl-2-oxopentanoic acid; 2-Methylmaleate; alpha-Isopropylmalate; (R)-2-Methylmalate; 2-Isopropylmaleate; 3-Hydroxy-3-methyl-2-oxobutanoic acid; (2S)-2-Isopropyl-3-oxosuccinate; (R)-2,3-Dihydroxy-3-methylbutanoate; (2R,3S)-3-Isopropylmalate; (S)-2-Aceto-2-hydroxybutanoate; (R)-2,3-Dihydroxy-3-methylpentanoate; (S)-2-Acetolactate; D-erythro-3-Methylmalate; (R)-3-Hydroxy-3-methyl-2-oxopentanoate

[Modules complete in this genome]
- Valine/isoleucine biosynthesis, pyruvate => valine / 2-oxobutanoate => isoleucine (M00019)
- Isoleucine biosynthesis, threonine => 2-oxobutanoate => isoleucine (M00570)
- Leucine biosynthesis, 2-oxoisovalerate => 2-oxoisocaproate (M00432)

[Related pathways]
- Glycine, serine and threonine metabolism; Valine, leucine and isoleucine degradation; Pyruvate metabolism
